Glycerolipid metabolism - Brucella ovis
KEGG pathway bov00561
Organism: Brucella ovis (Prokaryotes > Bacteria > Alphaproteobacteria > Brucella)
The steps and any description are KEGG's general ones. This genome's genes are matched to them by orthology.
Class: Metabolism > Lipid metabolism

## Reactions
1-Acyl-sn-glycerol 3-phosphate => Phosphatidate. Phosphatidate + CoA <=> 1-Acyl-sn-glycerol 3-phosphate + Acyl-CoA (R02241, EC 2.3.1.51). Catalysed by 1-acyl-sn-glycerol-3-phosphate acyltransferase: BOV_1920.
Glycerol => sn-Glycerol 3-phosphate. ATP + Glycerol <=> ADP + sn-Glycerol 3-phosphate (R00847, EC 2.7.1.30). Catalysed by glycerol kinase: glpK (BOV_A0386).
Acyl phosphate + sn-Glycerol 3-phosphate => 1-Acyl-sn-glycerol 3-phosphate. Acyl phosphate + sn-Glycerol 3-phosphate <=> 1-Acyl-sn-glycerol 3-phosphate + Orthophosphate (R12241, EC 2.3.1.275). Catalysed by acyl phosphate:glycerol-3-phosphate acyltransferase: BOV_A0566.
1,2-Diacyl-sn-glycerol => Phosphatidate. ATP + 1,2-Diacyl-sn-glycerol <=> ADP + Phosphatidate (R02240, EC 2.7.1.107). Catalysed by diacylglycerol kinase (ATP): dgkA (BOV_0980).
Glycerone => Glycerone phosphate. Phosphoenolpyruvate + Glycerone <=> Pyruvate + Glycerone phosphate (R01012, EC 2.7.1.121). Catalysed by phosphoenolpyruvate---glycerone phosphotransferase subunit DhaK: BOV_1570, BOV_1572; phosphoenolpyruvate---glycerone phosphotransferase subunit DhaL: BOV_1569, BOV_1571.
D-Glyceraldehyde <=> D-Glycerate. D-Glyceraldehyde + NAD+ + H2O <=> D-Glycerate + NADH + H+ (R01752, EC 1.2.1.3). Catalysed by aldehyde dehydrogenase (NAD+): BOV_A0956, BOV_A0631.
D-Glycerate => 2-Phospho-D-glycerate. D-Glycerate + ATP <=> 2-Phospho-D-glycerate + ADP (R08572, EC 2.7.1.165). Catalysed by glycerate 2-kinase: BOV_0372.
Acyl-[acyl-carrier protein] => Acyl phosphate. Acyl-[acyl-carrier protein] + Orthophosphate <=> Acyl phosphate + Acyl-carrier protein (R12240, EC 2.3.1.274). Catalysed by phosphate acyltransferase: plsX (BOV_0768).
